AGORA2 Enterococcus hirae ATCC 9790: Pyrimidine synthesis
Organism: Enterococcus hirae ATCC 9790
23 reactions and 18 genes.

1. Carbamoyl-Phosphate Synthase (Glutamine-Hydrolysing) (CBPS), EC 6.3.5.5
   2 ATP + L-glutamine + H2O + Bicarbonate → 2 ADP + Carbamoyl phosphate + L-glutamate + 2 H+ + phosphate  (cytosol)
   Genes: 768486.3.2294_1.peg or 768486.3.2295_4.peg

2. aspartate carbamoyltransferase (ASPCT), EC 2.1.3.2
   L-aspartate + Carbamoyl phosphate → N-Carbamoyl-L-aspartate + H+ + phosphate  (cytosol)
   Genes: 768486.3.2297_5.peg

3. Dihydroorotase (DHORTS), EC 3.5.2.3
   (S)-dihydroorotate + H2O ⇌ N-Carbamoyl-L-aspartate + H+  (cytosol)
   Genes: 768486.3.2296_6.peg

4. CTP Synthase (Glutamine) (CTPS2), EC 6.3.4.2
   ATP + L-glutamine + H2O + UTP → ADP + CTP + L-glutamate + 2 H+ + phosphate  (cytosol)
   Genes: 768486.3.1501_19.peg

5. Fumarate dependent DHORD (DHORDfum), EC 1.3.98.1
   (S)-dihydroorotate + Fumarate → Orotate + Succinate  (cytosol)
   Genes: 768486.3.2225_9.peg or 768486.3.2293_8.peg

6. Orotidine-5-phosphate pyrophosphate phosphoribosyltransferase (OROTPT), EC 2.4.2.10
   Orotate + 5-Phospho-alpha-D-ribose 1-diphosphate → Orotidine 5-phosphate + Diphosphate  (cytosol)
   Genes: 768486.3.2290_13.peg

7. Orotidine-5-Phosphate Decarboxylase (OMPDC), EC 4.1.1.23
   H+ + Orotidine 5-phosphate → CO2 + UMP  (cytosol)
   Genes: 768486.3.2291_14.peg

8. thymidine kinase GTPThymidine (TMDK2), EC 2.7.1.21
   GTP + Thymidine → dTMP + GDP + H+  (cytosol)

9. Uridine Kinase (ATP:Uridine) (URIK1), EC 2.7.1.213, 2.7.1.48
   ATP + Uridine → ADP + H+ + UMP  (cytosol)
   Genes: g.27747.CDS.722 or g.27747.CDS.22

10. cytidine kinase (dCTP:Cytidine) (URIK10), EC 2.7.1.48
   Cytidine + dCTP → CMP + dCDP + H+  (cytosol)
   Genes: g.27747.CDS.722 or g.27747.CDS.22

11. cytidine kinase (dUTP:Cytidine) (URIK11), EC 2.7.1.48
   Cytidine + dUTP → CMP + dUDP + H+  (cytosol)
   Genes: g.27747.CDS.722 or g.27747.CDS.22

12. cytidine kinase (dATP:Cytidine) (URIK12), EC 2.7.1.48
   Cytidine + dATP → CMP + dADP + H+  (cytosol)
   Genes: g.27747.CDS.722 or g.27747.CDS.22

13. cytidine kinase (dGTP:Cytidine) (URIK13), EC 2.7.1.48
   Cytidine + dGTP → CMP + dGDP + H+  (cytosol)
   Genes: g.27747.CDS.722 or g.27747.CDS.22

14. cytidine kinase (dTTP:Cytidine) (URIK14), EC 2.7.1.48
   Cytidine + dTTP → CMP + dTDP + H+  (cytosol)
   Genes: g.27747.CDS.722 or g.27747.CDS.22

15. uridine kinase (GTP:Uridine) (URIK2), EC 2.7.1.48
   GTP + Uridine → GDP + H+ + UMP  (cytosol)
   Genes: g.27747.CDS.722 or g.27747.CDS.22

16. uridine kinase (ITP:Uridine) (URIK3), EC 2.7.1.48
   ITP(3-) + Uridine → H+ + IDP(3-) + UMP  (cytosol)
   Genes: g.27747.CDS.722 or g.27747.CDS.22

17. uridine kinase (UTP:Uridine) (URIK4), EC 2.7.1.48
   Uridine + UTP → H+ + UDP + UMP  (cytosol)
   Genes: g.27747.CDS.722 or g.27747.CDS.22

18. uridine kinase (dCTP:Uridine) (URIK5), EC 2.7.1.48
   dCTP + Uridine → dCDP + H+ + UMP  (cytosol)
   Genes: g.27747.CDS.722 or g.27747.CDS.22

19. uridine kinase (dUTP:Uridine) (URIK6), EC 2.7.1.48
   dUTP + Uridine → dUDP + H+ + UMP  (cytosol)
   Genes: g.27747.CDS.722 or g.27747.CDS.22

20. uridine kinase (dATP:Uridine) (URIK7), EC 2.7.1.48
   dATP + Uridine → dADP + H+ + UMP  (cytosol)
   Genes: g.27747.CDS.722 or g.27747.CDS.22

21. uridine kinase (dGTP:Uridine) (URIK8), EC 2.7.1.48
   dGTP + Uridine → dGDP + H+ + UMP  (cytosol)
   Genes: g.27747.CDS.722 or g.27747.CDS.22

22. uridine kinase (dTTP:Uridine) (URIK9), EC 2.7.1.48
   dTTP + Uridine → dTDP + H+ + UMP  (cytosol)
   Genes: g.27747.CDS.722 or g.27747.CDS.22

23. yUMP synthetase (YUMPS), EC 4.2.1.70
   alpha-D-Ribose 5-phosphate + uracil ⇌ H2O + Pseudouridine 5-phosphate  (cytosol)
   Genes: (g.27747.CDS.1724 and (g.27747.CDS.322 or g.27747.CDS.1488)) or (g.27747.CDS.2494 and unknown genes and g.27747.CDS.2028 and (g.27747.CDS.3 or g.27747.CDS.1789) and unknown gene)

Genes: 768486.3.2297_5.peg, 768486.3.2294_1.peg, 768486.3.2295_4.peg, 768486.3.1501_19.peg, 768486.3.2225_9.peg, 768486.3.2293_8.peg, 768486.3.2296_6.peg, 768486.3.2291_14.peg, 768486.3.2290_13.peg, g.27747.CDS.722, g.27747.CDS.22, g.27747.CDS.1724, g.27747.CDS.322, g.27747.CDS.1488, g.27747.CDS.2494, g.27747.CDS.2028, g.27747.CDS.3, g.27747.CDS.1789